Organism: Corallococcus terminator. Proteins placed by automatic annotation (unreviewed entries).

Sub-pathway: FMN from riboflavin (ATP route)
Step 1 of 1: riboflavin kinase (EC 2.7.1.26); FAD synthase (EC 2.7.7.2). Genes: D7V88_06790 (A0A3A8J9T0)
  riboflavin + ATP = FMN + ADP + H(+) [RHEA:14357]
  FMN + ATP + H(+) = FAD + diphosphate [RHEA:17237]

Pathway: FMN biosynthesis (cofactor biosynthesis) in Corallococcus terminator.
